AGORA2 Enterococcus saccharolyticus 30 1: Vitamin B2 metabolism
Organism: Enterococcus saccharolyticus 30 1
12 reactions and 19 genes.

1. 3,4-Dihydroxy-2-butanone-4-phosphate synthase, EC 4.1.99.12
   D-ribulose 5-phosphate(2-) -> 3,4-dihydroxy-2-butanone 4-phosphate + Formate + H+  (cytosol)
   Genes: 742813.4.1436_6.peg

2. riboflavin synthase, EC 2.5.1.9
   4-(1-D-Ribitylamino)-5-aminouracil + 3,4-dihydroxy-2-butanone 4-phosphate -> 6,7-Dimethyl-8-(1-D-ribityl)lumazine + 2 H2O + phosphate  (cytosol)
   Genes: 742813.4.1437_8.peg

3. riboflavin synthase, EC 2.5.1.9
   2 6,7-Dimethyl-8-(1-D-ribityl)lumazine -> 4-(1-D-Ribitylamino)-5-aminouracil + Riboflavin  (cytosol)
   Genes: 742813.4.1435_10.peg

4. Riboflavin Kinase, EC 2.7.1.26
   ATP + Riboflavin -> ADP + FMN + H+  (cytosol)
   Genes: 742813.4.1315_17_19.peg

5. FMN Adenylyltransferase, EC 2.7.7.2
   ATP + FMN + H+ -> FAD + Diphosphate  (cytosol)
   Genes: 742813.4.1315_17_19.peg

6. FMN reductase, EC 1.5.1.29
   FMN + H+ + NADH -> Reduced FMN + NAD+  (cytosol)
   Genes: WP_005470786.1 or WP_005471519.1 or WP_040013709.1

7. diaminohydroxyphosphoribosylaminopryrimidine deaminase (25drapp), EC 3.5.4.26
   2,5-Diamino-6-(ribosylamino)-4-(3H)-pyrimidinone 5-phosphate + H2O + H+ -> 5-Amino-6-(5-phosphoribosylamino)uracil + Ammonium  (cytosol)
   Genes: 742813.4.1434_2_5.peg

8. 5-amino-6-(5-phosphoribosylamino)uracil reductase, EC 1.1.1.193
   5-Amino-6-(5-phosphoribosylamino)uracil + H+ + NADPH -> 5-Amino-6-(5-phosphoribitylamino)uracil + NADP+  (cytosol)
   Genes: 742813.4.1434_2_5.peg

9. Ferroxidase, EC 1.16.3.1
   4 Fe2+ + 4 H+ + O2 -> 4 Fe3+ + 2 H2O  (cytosol)
   Genes: HMPREF9478_RS02745 or HMPREF9478_RS02785 or HMPREF9478_RS00320

10. GTP cyclohydrolase II, EC 3.5.4.25
   GTP + 3 H2O -> 2,5-Diamino-6-hydroxy-4-(5-phosphoribosylamino)-pyrimidine + Formate + 2 H+ + Diphosphate  (cytosol)
   Genes: 742813.4.1436_6.peg

11. diaminohydroxyphosphoribosylaminopyrimidine deaminase, EC 3.5.4.26
   2,5-Diamino-6-hydroxy-4-(5-phosphoribosylamino)-pyrimidine + H2O + H+ -> 5-Amino-6-(5-phosphoribosylamino)uracil + Ammonium  (cytosol)
   Genes: (HMPREF9478_RS06830 and HMPREF9478_RS06830) or (HMPREF9478_RS03470 or WP_003125632.1)

12. GTP diphosphokinase, EC 2.7.6.5
   ATP + GTP -> AMP + Guanosine 3-diphosphate 5-triphosphate + H+  (cytosol)
   Genes: HMPREF9478_RS12730 or (WP_029486259.1 or HMPREF9478_RS10470 or WP_003128466.1 or WP_003127038.1)